One subsystem of EMBL GEMs Roseovarius lutimaris DSM 28463, a genome-scale metabolic model of Roseovarius lutimaris DSM 28463: 122 reactions and 17 genes.
The model file names no subsystems; reactions are grouped by the subsystem or pathway that their identifiers have in BiGG, VMH, KEGG or MetaCyc, so a group may be only a fragment of its pathway.

1. Acyl-(acyl carrier protein):phosphate acyltransferase (C12:0)
   Dodecanoyl-ACP (n-C12:0ACP) + H+ + Phosphate -> Acyl carrier protein + Dodecanoly-phosphate (n-C12:0)  (cytosol)
   Genes: WP_092837228.1 or (WP_092836780.1 and WP_092837228.1)

2. Acyl-phosphate:glycerol-3-phosphate acyltransferase (C12:0)
   Dodecanoly-phosphate (n-C12:0) + Glycerol 3-phosphate -> 1-dodecanoyl-sn-glycerol 3-phosphate + H+ + Phosphate  (cytosol)
   Genes: WP_092841359.1

3. 1-tetradecanoyl-sn-glycerol 3-phosphate O-acyltransferase (n-C12:0), EC 2.3.1.51
   1-dodecanoyl-sn-glycerol 3-phosphate + Dodecanoyl-ACP (n-C12:0ACP) -> Acyl carrier protein + 1,2-didodecanoyl-sn-glycerol 3-phosphate  (cytosol)
   Genes: WP_092841866.1

4. CDP-diacylglycerol synthetase (n-C12:0), EC 2.7.7.41
   CTP + H+ + 1,2-didodecanoyl-sn-glycerol 3-phosphate -> CDP-1,2-didodecanoylglycerol + Diphosphate  (cytosol)
   Genes: WP_092837926.1

5. Phosphatidylglycerol synthase (n-C12:0), EC 2.7.8.5
   CDP-1,2-didodecanoylglycerol + Glycerol 3-phosphate -> CMP + H+ + Phosphatidylglycerophosphate (didodecanoyl, n-C12:0)  (cytosol)
   Genes: WP_092840765.1

6. Phosphatidylglycerol phosphate phosphatase (n-C14:0), EC 3.1.3.27
   H2O + Phosphatidylglycerophosphate (didodecanoyl, n-C12:0) -> Phosphatidylglycerol (didodecanoyl, n-C12:0) + Phosphate  (cytosol)
   Genes: WP_092833580.1

7. Phosphatidylserine syntase (n-C12:0), EC 2.7.8.8
   CDP-1,2-didodecanoylglycerol + L-Serine -> CMP + H+ + Phosphatidylserine (didodecanoyl, n-C12:0)  (cytosol)
   Genes: WP_092841669.1

8. Phosphatidylserine decarboxylase (n-C12:0), EC 4.1.1.65
   H+ + Phosphatidylserine (didodecanoyl, n-C12:0) -> CO2 + Phosphatidylethanolamine (didodecanoyl, n-C12:0)  (cytosol)

9. Acyl-(acyl carrier protein):phosphate acyltransferase (C14:0)
   H+ + Myristoyl-ACP (n-C14:0ACP) + Phosphate -> Acyl carrier protein + Tetradecanoyl-phosphate (n-C14:0)  (cytosol)
   Genes: WP_092837228.1 or (WP_092836780.1 and WP_092837228.1)

10. Acyl-phosphate:glycerol-3-phosphate acyltransferase (C14:0)
   Glycerol 3-phosphate + Tetradecanoyl-phosphate (n-C14:0) -> 1-tetradecanoyl-sn-glycerol 3-phosphate + H+ + Phosphate  (cytosol)
   Genes: WP_092841359.1

11. 1-tetradecanoyl-sn-glycerol 3-phosphate O-acyltransferase (n-C14:0), EC 2.3.1.51
   1-tetradecanoyl-sn-glycerol 3-phosphate + Myristoyl-ACP (n-C14:0ACP) -> Acyl carrier protein + 1,2-ditetradecanoyl-sn-glycerol 3-phosphate  (cytosol)
   Genes: WP_092841866.1

12. CDP-diacylglycerol synthetase (n-C14:0), EC 2.7.7.41
   CTP + H+ + 1,2-ditetradecanoyl-sn-glycerol 3-phosphate -> CDP-1,2-ditetradecanoylglycerol + Diphosphate  (cytosol)
   Genes: WP_092837926.1

13. Phosphatidylglycerol synthase (n-C14:0)
   CDP-1,2-ditetradecanoylglycerol + Glycerol 3-phosphate -> CMP + H+ + Phosphatidylglycerophosphate (ditetradecanoyl, n-C14:0)  (cytosol)
   Genes: WP_092840765.1

14. Phosphatidylglycerol phosphate phosphatase (n-C14:0)
   H2O + Phosphatidylglycerophosphate (ditetradecanoyl, n-C14:0) -> Phosphatidylglycerol (ditetradecanoyl, n-C14:0) + Phosphate  (cytosol)
   Genes: WP_092833580.1

15. Acyl-(acyl carrier protein):phosphate acyltransferase (C14:1)
   H+ + Phosphate + Cis-tetradec-7-enoyl-[acyl-carrier protein] (n-C14:1) -> Acyl carrier protein + Tetradecanoyl-phosphate (n-C14:1)  (cytosol)
   Genes: WP_092837228.1 or (WP_092836780.1 and WP_092837228.1)

16. Acyl-phosphate:glycerol-3-phosphate acyltransferase (C14:1)
   Glycerol 3-phosphate + Tetradecanoyl-phosphate (n-C14:1) -> 1-tetradec-7-enoyl-sn-glycerol 3-phosphate + H+ + Phosphate  (cytosol)
   Genes: WP_092841359.1

17. 1-tetradec-7-enoyl-sn-glycerol 3-phosphate O-acyltransferase (n-C14:1), EC 2.3.1.51
   1-tetradec-7-enoyl-sn-glycerol 3-phosphate + Cis-tetradec-7-enoyl-[acyl-carrier protein] (n-C14:1) -> Acyl carrier protein + 1,2-ditetradec-7-enoyl-sn-glycerol 3-phosphate  (cytosol)
   Genes: WP_092841866.1

18. CDP-diacylglycerol synthetase (n-C14:1), EC 2.7.7.41
   CTP + H+ + 1,2-ditetradec-7-enoyl-sn-glycerol 3-phosphate -> CDP-1,2-ditetradec-7-enoylglycerol + Diphosphate  (cytosol)
   Genes: WP_092837926.1

19. Phosphatidylglycerol synthase (n-C14:1)
   CDP-1,2-ditetradec-7-enoylglycerol + Glycerol 3-phosphate -> CMP + H+ + Phosphatidylglycerophosphate (ditetradec-7-enoyl, n-C14:1)  (cytosol)
   Genes: WP_092840765.1

20. Phosphatidylglycerol phosphate phosphatase (n-C14:1)
   H2O + Phosphatidylglycerophosphate (ditetradec-7-enoyl, n-C14:1) -> Phosphatidylglycerol (ditetradec-7-enoyl, n-C14:1) + Phosphate  (cytosol)
   Genes: WP_092833580.1

21. Phosphatidylserine syntase (n-C14:1)
   CDP-1,2-ditetradec-7-enoylglycerol + L-Serine -> CMP + H+ + Phosphatidylserine (ditetradec-7-enoyl, n-C14:1)  (cytosol)
   Genes: WP_092841669.1

22. Phosphatidylserine decarboxylase (n-C14:1)
   H+ + Phosphatidylserine (ditetradec-7-enoyl, n-C14:1) -> CO2 + Phosphatidylethanolamine (ditetradec-7-enoyl, n-C14:1)  (cytosol)

23. Acyl-(acyl carrier protein):phosphate acyltransferase (C16:0)
   H+ + Palmitoyl-ACP (n-C16:0ACP) + Phosphate -> Acyl carrier protein + Hexadecanoyl-phosphate (n-C16:0)  (cytosol)
   Genes: WP_092837228.1 or (WP_092836780.1 and WP_092837228.1)

24. Acyl-phosphate:glycerol-3-phosphate acyltransferase (C16:0)
   Glycerol 3-phosphate + Hexadecanoyl-phosphate (n-C16:0) -> 1-hexadecanoyl-sn-glycerol 3-phosphate + H+ + Phosphate  (cytosol)
   Genes: WP_092841359.1

25. 1-hexadecanoyl-sn-glycerol 3-phosphate O-acyltransferase (n-C16:0), EC 2.3.1.51
   1-hexadecanoyl-sn-glycerol 3-phosphate + Palmitoyl-ACP (n-C16:0ACP) -> Acyl carrier protein + 1,2-dihexadecanoyl-sn-glycerol 3-phosphate  (cytosol)
   Genes: WP_092834427.1 or WP_092841866.1

26. CDP-diacylglycerol synthetase (n-C16:0), EC 2.7.7.41
   CTP + H+ + 1,2-dihexadecanoyl-sn-glycerol 3-phosphate -> CDP-1,2-dihexadecanoylglycerol + Diphosphate  (cytosol)
   Genes: WP_092837926.1

27. Phosphatidylglycerol synthase (n-C16:0), EC 2.7.8.5
   CDP-1,2-dihexadecanoylglycerol + Glycerol 3-phosphate -> CMP + H+ + Phosphatidylglycerophosphate (dihexadecanoyl, n-C16:0)  (cytosol)
   Genes: WP_092840765.1

28. Phosphatidylglycerol phosphate phosphatase (n-C16:0), EC 3.1.3.27
   H2O + Phosphatidylglycerophosphate (dihexadecanoyl, n-C16:0) -> Phosphatidylglycerol (dihexadecanoyl, n-C16:0) + Phosphate  (cytosol)
   Genes: WP_092833580.1

29. Phosphatidylserine syntase (n-C16:0), EC 2.7.8.8
   CDP-1,2-dihexadecanoylglycerol + L-Serine -> CMP + H+ + Phosphatidylserine (dihexadecanoyl, n-C16:0)  (cytosol)
   Genes: WP_092841669.1

30. Phosphatidylserine decarboxylase (n-C16:0), EC 4.1.1.65
   H+ + Phosphatidylserine (dihexadecanoyl, n-C16:0) -> CO2 + Phosphatidylethanolamine (dihexadecanoyl, n-C16:0)  (cytosol)
   Genes: WP_092841667.1

31. Acyl-(acyl carrier protein):phosphate acyltransferase (C16:1)
   H+ + Cis-hexadec-9-enoyl-[acyl-carrier protein] (n-C16:1) + Phosphate -> Acyl carrier protein + Hexadecanoyl-phosphate (n-C16:1)  (cytosol)
   Genes: WP_092837228.1 or (WP_092836780.1 and WP_092837228.1)

32. Acyl-phosphate:glycerol-3-phosphate acyltransferase (C16:1)
   Glycerol 3-phosphate + Hexadecanoyl-phosphate (n-C16:1) -> 1-hexadec-9-enoyl-sn-glycerol 3-phosphate + H+ + Phosphate  (cytosol)
   Genes: WP_092841359.1

33. 1-hexadec-7-enoyl-sn-glycerol 3-phosphate O-acyltransferase (n-C16:1), EC 2.3.1.51
   1-hexadec-9-enoyl-sn-glycerol 3-phosphate + Cis-hexadec-9-enoyl-[acyl-carrier protein] (n-C16:1) -> Acyl carrier protein + 1,2-dihexadec-9-enoyl-sn-glycerol 3-phosphate  (cytosol)
   Genes: WP_092841866.1

34. CDP-diacylglycerol synthetase (n-C16:1), EC 2.7.7.41
   CTP + H+ + 1,2-dihexadec-9-enoyl-sn-glycerol 3-phosphate -> CDP-1,2-dihexadec-9-enoylglycerol + Diphosphate  (cytosol)
   Genes: WP_092837926.1

35. Phosphatidylglycerol synthase (n-C16:1), EC 2.7.8.5
   CDP-1,2-dihexadec-9-enoylglycerol + Glycerol 3-phosphate -> CMP + H+ + Phosphatidylglycerophosphate (dihexadec-9-enoyl, n-C16:1)  (cytosol)
   Genes: WP_092840765.1

36. Phosphatidylglycerol phosphate phosphatase (n-C16:1), EC 3.1.3.27
   H2O + Phosphatidylglycerophosphate (dihexadec-9-enoyl, n-C16:1) -> Phosphatidylglycerol (dihexadec-9-enoyl, n-C16:1) + Phosphate  (cytosol)
   Genes: WP_092833580.1

37. Phosphatidylserine syntase (n-C16:1), EC 2.7.8.8
   CDP-1,2-dihexadec-9-enoylglycerol + L-Serine -> CMP + H+ + Phosphatidylserine (dihexadec-9-enoyl, n-C16:1)  (cytosol)
   Genes: WP_092841669.1

38. Phosphatidylserine decarboxylase (n-C16:1), EC 4.1.1.65
   H+ + Phosphatidylserine (dihexadec-9-enoyl, n-C16:1) -> CO2 + Phosphatidylethanolamine (dihexadec-9enoyl, n-C16:1)  (cytosol)

39. Acyl-(acyl carrier protein):phosphate acyltransferase (C18:0)
   H+ + Octadecanoyl-ACP (n-C18:0ACP) + Phosphate -> Acyl carrier protein + Octadecanoyl-phosphate (n-C18:0)  (cytosol)
   Genes: WP_092837228.1 or (WP_092836780.1 and WP_092837228.1)

40. Acyl-phosphate:glycerol-3-phosphate acyltransferase (C18:0)
   Glycerol 3-phosphate + Octadecanoyl-phosphate (n-C18:0) -> 1-octadecanoyl-sn-glycerol 3-phosphate + H+ + Phosphate  (cytosol)
   Genes: WP_092841359.1

41. 1-octadecanoyl-sn-glycerol 3-phosphate O-acyltransferase (n-C18:0), EC 2.3.1.51
   1-octadecanoyl-sn-glycerol 3-phosphate + Octadecanoyl-ACP (n-C18:0ACP) -> Acyl carrier protein + 1,2-dioctadecanoyl-sn-glycerol 3-phosphate  (cytosol)
   Genes: WP_092841866.1

42. CDP-diacylglycerol synthetase (n-C18:0), EC 2.7.7.41
   CTP + H+ + 1,2-dioctadecanoyl-sn-glycerol 3-phosphate -> CDP-1,2-dioctadecanoylglycerol + Diphosphate  (cytosol)
   Genes: WP_092837926.1

43. Phosphatidylglycerol synthase (n-C18:0), EC 2.7.8.5
   CDP-1,2-dioctadecanoylglycerol + Glycerol 3-phosphate -> CMP + H+ + Phosphatidylglycerophosphate (dioctadecanoyl, n-C18:0)  (cytosol)
   Genes: WP_092840765.1

44. Phosphatidylglycerol phosphate phosphatase (n-C18:0), EC 3.1.3.27
   H2O + Phosphatidylglycerophosphate (dioctadecanoyl, n-C18:0) -> Phosphatidylglycerol (dioctadecanoyl, n-C18:0) + Phosphate  (cytosol)
   Genes: WP_092833580.1

45. Phosphatidylserine syntase (n-C18:0), EC 2.7.8.8
   CDP-1,2-dioctadecanoylglycerol + L-Serine -> CMP + H+ + Phosphatidylserine (dioctadecanoyl, n-C18:0)  (cytosol)
   Genes: WP_092841669.1

46. Phosphatidylserine decarboxylase (n-C18:0), EC 4.1.1.65
   H+ + Phosphatidylserine (dioctadecanoyl, n-C18:0) -> CO2 + Phosphatidylethanolamine (dioctadecanoyl, n-C18:0)  (cytosol)
   Genes: WP_092841667.1

47. Acyl-(acyl carrier protein):phosphate acyltransferase (C18:1)
   H+ + Cis-octadec-11-enoyl-[acyl-carrier protein] (n-C18:1) + Phosphate -> Acyl carrier protein + Octadecanoyl-phosphate (n-C18:1)  (cytosol)
   Genes: WP_092837228.1 or (WP_092836780.1 and WP_092837228.1)

48. Acyl-phosphate:glycerol-3-phosphate acyltransferase (C18:1)
   Glycerol 3-phosphate + Octadecanoyl-phosphate (n-C18:1) -> 1-octadec-11-enoyl-sn-glycerol 3-phosphate + H+ + Phosphate  (cytosol)
   Genes: WP_092841359.1

49. 1-octadec-7-enoyl-sn-glycerol 3-phosphate O-acyltransferase (n-C18:1), EC 2.3.1.51
   1-octadec-11-enoyl-sn-glycerol 3-phosphate + Cis-octadec-11-enoyl-[acyl-carrier protein] (n-C18:1) -> Acyl carrier protein + 1,2-dioctadec-11-enoyl-sn-glycerol 3-phosphate  (cytosol)
   Genes: WP_092841866.1

50. CDP-diacylglycerol synthetase (n-C18:1), EC 2.7.7.41
   CTP + H+ + 1,2-dioctadec-11-enoyl-sn-glycerol 3-phosphate -> CDP-1,2-dioctadec-11-enoylglycerol + Diphosphate  (cytosol)
   Genes: WP_092837926.1

51. Phosphatidylglycerol synthase (n-C18:1), EC 2.7.8.5
   CDP-1,2-dioctadec-11-enoylglycerol + Glycerol 3-phosphate -> CMP + H+ + Phosphatidylglycerophosphate (dioctadec-11-enoyl, n-C18:1)  (cytosol)
   Genes: WP_092840765.1

52. Phosphatidylglycerol phosphate phosphatase (n-C18:1), EC 3.1.3.27
   H2O + Phosphatidylglycerophosphate (dioctadec-11-enoyl, n-C18:1) -> Phosphatidylglycerol (dioctadec-11-enoyl, n-C18:1) + Phosphate  (cytosol)
   Genes: WP_092833580.1

53. Glycerophosphodiester phosphodiesterase (Glycerophosphocholine), EC 3.1.4.46
   Sn-Glycero-3-phosphocholine + H2O -> Choline + Glycerol 3-phosphate + H+  (cytosol)
   Genes: WP_092840208.1

54. Glycerol-3-phosphate acyltransferase (C12:0), EC 2.3.1.15
   Dodecanoyl-ACP (n-C12:0ACP) + Glycerol 3-phosphate -> 1-dodecanoyl-sn-glycerol 3-phosphate + Acyl carrier protein  (cytosol)
   Genes: WP_092837228.1 or WP_092840028.1

55. Glycerol-3-phosphate acyltransferase (C14:0), EC 2.3.1.15
   Glycerol 3-phosphate + Myristoyl-ACP (n-C14:0ACP) -> 1-tetradecanoyl-sn-glycerol 3-phosphate + Acyl carrier protein  (cytosol)
   Genes: WP_092837228.1 or WP_092840028.1

56. Glycerol-3-phosphate acyltransferase (C14:1), EC 2.3.1.15
   Glycerol 3-phosphate + Cis-tetradec-7-enoyl-[acyl-carrier protein] (n-C14:1) -> 1-tetradec-7-enoyl-sn-glycerol 3-phosphate + Acyl carrier protein  (cytosol)
   Genes: WP_092840028.1

57. Glycerol-3-phosphate acyltransferase (C16:0), EC 2.3.1.15
   Glycerol 3-phosphate + Palmitoyl-ACP (n-C16:0ACP) -> 1-hexadecanoyl-sn-glycerol 3-phosphate + Acyl carrier protein  (cytosol)
   Genes: WP_092837228.1 or WP_092840028.1

58. Glycerol-3-phosphate acyltransferase (C16:1), EC 2.3.1.15
   Glycerol 3-phosphate + Cis-hexadec-9-enoyl-[acyl-carrier protein] (n-C16:1) -> 1-hexadec-9-enoyl-sn-glycerol 3-phosphate + Acyl carrier protein  (cytosol)
   Genes: WP_092837228.1 or WP_092840028.1

59. Glycerol-3-phosphate acyltransferase (C18:0), EC 2.3.1.15
   Glycerol 3-phosphate + Octadecanoyl-ACP (n-C18:0ACP) -> 1-octadecanoyl-sn-glycerol 3-phosphate + Acyl carrier protein  (cytosol)
   Genes: WP_092837228.1 or WP_092840028.1

60. Glycerol-3-phosphate acyltransferase (C18:1), EC 2.3.1.15
   Glycerol 3-phosphate + Cis-octadec-11-enoyl-[acyl-carrier protein] (n-C18:1) -> 1-octadec-11-enoyl-sn-glycerol 3-phosphate + Acyl carrier protein  (cytosol)
   Genes: WP_092837228.1 or WP_092840028.1

61. Glycerol-3-phosphate dehydrogenase (NAD), EC 1.1.1.94
   Glycerol 3-phosphate + NAD+ <-> Dihydroxyacetone phosphate + H+ + NADH  (cytosol)
   Genes: WP_092834019.1 or WP_092836114.1

62. Lysophospholipase L2 (2-acylglycerophosphotidate, n-C16:1)
   2-hexadec-9-enoyl-sn-glycerol 3-phosphate + H2O -> Glycerol 3-phosphate + 2 H+ + Hexadecenoate (n-C16:1)  (cytosol)
   Genes: WP_092835850.1

63. Lysophospholipase L2 (2-acylglycerophosphoethanolamine, n-C12:0)
   2-Acyl-sn-glycero-3-phosphoethanolamine (n-C12:0) + H2O -> Dodecanoate (n-C12:0) + Sn-Glycero-3-phosphoethanolamine + H+  (cytosol)
   Genes: WP_092835850.1

64. Glycerophosphodiester phosphodiesterase (Glycerophosphoethanolamine), EC 3.1.4.46
   Sn-Glycero-3-phosphoethanolamine + H2O -> Ethanolamine + Glycerol 3-phosphate + H+  (cytosol)
   Genes: WP_092840208.1

65. Lysophospholipase L2 (2-acylglycerophosphoethanolamine, n-C14:1)
   2-Acyl-sn-glycero-3-phosphoethanolamine (n-C14:1) + H2O -> Sn-Glycero-3-phosphoethanolamine + H+ + Tetradecenoate (n-C14:1)  (cytosol)
   Genes: WP_092835850.1

66. Lysophospholipase L2 (2-acylglycerophosphoethanolamine, n-C16:0), EC 3.1.1.5
   2-Acyl-sn-glycero-3-phosphoethanolamine (n-C16:0) + H2O -> Sn-Glycero-3-phosphoethanolamine + H+ + Hexadecanoate (n-C16:0)  (cytosol)
   Genes: WP_092835850.1

67. 2-acyl-glycerophospho-ethanolamine acyltransferase (n-C16:0), EC 2.3.1.40
   2-Acyl-sn-glycero-3-phosphoethanolamine (n-C16:0) + ATP + Hexadecanoate (n-C16:0) -> AMP + Phosphatidylethanolamine (dihexadecanoyl, n-C16:0) + Diphosphate  (cytosol)
   Genes: WP_092833910.1

68. Lysophospholipase L2 (2-acylglycerophosphoethanolamine, n-C16:1)
   2-Acyl-sn-glycero-3-phosphoethanolamine (n-C16:1) + H2O -> Sn-Glycero-3-phosphoethanolamine + H+ + Hexadecenoate (n-C16:1)  (cytosol)
   Genes: WP_092835850.1

69. Lysophospholipase L2 (2-acylglycerophosphoethanolamine, n-C18:0), EC 3.1.1.5
   2-Acyl-sn-glycero-3-phosphoethanolamine (n-C18:0) + H2O -> Sn-Glycero-3-phosphoethanolamine + H+ + Octadecanoate (n-C18:0)  (cytosol)
   Genes: WP_092835850.1

70. 2-acyl-glycerophospho-ethanolamine acyltransferase (n-C18:0), EC 2.3.1.40
   2-Acyl-sn-glycero-3-phosphoethanolamine (n-C18:0) + ATP + Octadecanoate (n-C18:0) -> AMP + Phosphatidylethanolamine (dioctadecanoyl, n-C18:0) + Diphosphate  (cytosol)
   Genes: WP_092833910.1

71. Lysophospholipase L2 (2-acylglycerophosphoglycerol, n-C14:0)
   2-Acyl-sn-glycero-3-phosphoglycerol (n-C14:0) + H2O -> Glycerophosphoglycerol + H+ + Tetradecanoate (n-C14:0)  (cytosol)
   Genes: WP_092835850.1

72. Glycerophosphodiester phosphodiesterase (Glycerophosphoglycerol), EC 3.1.4.46
   Glycerophosphoglycerol + H2O -> Glycerol + Glycerol 3-phosphate + H+  (cytosol)

73. 2-acyl-glycerophospho-ethanolamine acyltransferase (n-C14:0)
   2-Acyl-sn-glycero-3-phosphoethanolamine (n-C14:0) + ATP + Tetradecanoate (n-C14:0) -> AMP + Phosphatidylethanolamine (ditetradecanoyl, n-C14:0) + Diphosphate  (cytosol)
   Genes: WP_092833910.1

74. 2-acyl-glycerophospho-glycerol acyltransferase (n-C14:0)
   2-Acyl-sn-glycero-3-phosphoglycerol (n-C14:0) + ATP + Tetradecanoate (n-C14:0) -> AMP + Phosphatidylglycerol (ditetradecanoyl, n-C14:0) + Diphosphate  (cytosol)
   Genes: WP_092833910.1

75. Lysophospholipase L2 (2-acylglycerophosphoglycerol, n-C16:0)
   2-Acyl-sn-glycero-3-phosphoglycerol (n-C16:0) + H2O -> Glycerophosphoglycerol + H+ + Hexadecanoate (n-C16:0)  (cytosol)
   Genes: WP_092835850.1

76. Lysophospholipase L2 (2-acylglycerophosphoglycerol, n-C18:0)
   2-Acyl-sn-glycero-3-phosphoglycerol (n-C18:0) + H2O -> Glycerophosphoglycerol + H+ + Octadecanoate (n-C18:0)  (cytosol)
   Genes: WP_092835850.1

77. Lysophospholipase L2 (2-acylglycerophosphoglycerol, n-C18:1)
   2-Acyl-sn-glycero-3-phosphoglycerol (n-C18:1) + H2O -> Glycerophosphoglycerol + H+ + Octadecenoate (n-C18:1)  (cytosol)
   Genes: WP_092835850.1

78. 2-acyl-glycerophospho-ethanolamine acyltransferase (n-C18:1)
   2-Acyl-sn-glycero-3-phosphoethanolamine (n-C18:1) + ATP + Octadecenoate (n-C18:1) -> AMP + Phosphatidylethanolamine (dioctadec-11-enoyl, n-C18:1) + Diphosphate  (cytosol)
   Genes: WP_092833910.1

79. 2-acyl-glycerophospho-glycerol acyltransferase (n-C18:1)
   2-Acyl-sn-glycero-3-phosphoglycerol (n-C18:1) + ATP + Octadecenoate (n-C18:1) -> AMP + Phosphatidylglycerol (dioctadec-11-enoyl, n-C18:1) + Diphosphate  (cytosol)
   Genes: WP_092833910.1

80. Phosphatidylglycerol phosphate phosphatase (periplasm, n-C14:0), EC 3.1.3.27
   H2O + Phosphatidylglycerophosphate (didodecanoyl, n-C12:0) -> Phosphatidylglycerol (didodecanoyl, n-C12:0) + Phosphate  (periplasm)
   Genes: WP_092833580.1

81. Phospholipase A2 (phosphatidylglycerol, n-C12:0) (periplasm)
   H2O + Phosphatidylglycerol (didodecanoyl, n-C12:0) -> 1-Acyl-sn-glycero-3-phosphoglycerol (n-C12:0) + Dodecanoate (n-C12:0) + H+  (periplasm)

82. Lysophospholipase L1 (2-acylglycerophosphoglycerol, n-C12:0) (periplasm)
   1-Acyl-sn-glycero-3-phosphoglycerol (n-C12:0) + H2O -> Dodecanoate (n-C12:0) + Glycerophosphoglycerol + H+  (periplasm)
   Genes: WP_092835660.1

83. Phosphatidylglycerol phosphate phosphatase (periplasm, n-C14:0)
   H2O + Phosphatidylglycerophosphate (ditetradecanoyl, n-C14:0) -> Phosphatidylglycerol (ditetradecanoyl, n-C14:0) + Phosphate  (periplasm)
   Genes: WP_092833580.1

84. Phospholipase A1 (phosphatidylglycerol, n-C14:0) (periplasm)
   H2O + Phosphatidylglycerol (ditetradecanoyl, n-C14:0) -> 2-Acyl-sn-glycero-3-phosphoglycerol (n-C14:0) + H+ + Tetradecanoate (n-C14:0)  (periplasm)

85. Phosphatidylglycerol phosphate phosphatase (periplasm, n-C14:1)
   H2O + Phosphatidylglycerophosphate (ditetradec-7-enoyl, n-C14:1) -> Phosphatidylglycerol (ditetradec-7-enoyl, n-C14:1) + Phosphate  (periplasm)
   Genes: WP_092833580.1

86. Phospholipase A2 (phosphatidylglycerol, n-C14:1) (periplasm)
   H2O + Phosphatidylglycerol (ditetradec-7-enoyl, n-C14:1) -> 1-Acyl-sn-glycero-3-phosphoglycerol (n-C14:1) + H+ + Tetradecenoate (n-C14:1)  (periplasm)

87. Lysophospholipase L1 (2-acylglycerophosphoglycerol, n-C14:1) (periplasm)
   1-Acyl-sn-glycero-3-phosphoglycerol (n-C14:1) + H2O -> Glycerophosphoglycerol + H+ + Tetradecenoate (n-C14:1)  (periplasm)
   Genes: WP_092835660.1

88. Phosphatidylglycerol phosphate phosphatase (periplasm, n-C16:0), EC 3.1.3.27
   H2O + Phosphatidylglycerophosphate (dihexadecanoyl, n-C16:0) -> Phosphatidylglycerol (dihexadecanoyl, n-C16:0) + Phosphate  (periplasm)
   Genes: WP_092833580.1

89. Phospholipase A1 (phosphatidylglycerol, n-C16:0) (periplasm)
   H2O + Phosphatidylglycerol (dihexadecanoyl, n-C16:0) -> 2-Acyl-sn-glycero-3-phosphoglycerol (n-C16:0) + H+ + Hexadecanoate (n-C16:0)  (periplasm)

90. Phospholipase A2 (phosphatidylglycerol, n-C16:0) (periplasm)
   H2O + Phosphatidylglycerol (dihexadecanoyl, n-C16:0) -> 1-Acyl-sn-glycero-3-phosphoglycerol (n-C16:0) + H+ + Hexadecanoate (n-C16:0)  (periplasm)

91. Lysophospholipase L1 (2-acylglycerophosphoglycerol, n-C16:0) (periplasm)
   1-Acyl-sn-glycero-3-phosphoglycerol (n-C16:0) + H2O -> Glycerophosphoglycerol + H+ + Hexadecanoate (n-C16:0)  (periplasm)
   Genes: WP_092835660.1

92. Phosphatidylglycerol phosphate phosphatase (periplasm, n-C16:1), EC 3.1.3.27
   H2O + Phosphatidylglycerophosphate (dihexadec-9-enoyl, n-C16:1) -> Phosphatidylglycerol (dihexadec-9-enoyl, n-C16:1) + Phosphate  (periplasm)
   Genes: WP_092833580.1

93. Phospholipase A2 (phosphatidylglycerol, n-C16:1) (periplasm)
   H2O + Phosphatidylglycerol (dihexadec-9-enoyl, n-C16:1) -> 1-Acyl-sn-glycero-3-phosphoglycerol (n-C16:1) + H+ + Hexadecenoate (n-C16:1)  (periplasm)

94. Lysophospholipase L1 (2-acylglycerophosphoglycerol, n-C16:1) (periplasm)
   1-Acyl-sn-glycero-3-phosphoglycerol (n-C16:1) + H2O -> Glycerophosphoglycerol + H+ + Hexadecenoate (n-C16:1)  (periplasm)
   Genes: WP_092835660.1

95. Phosphatidylglycerol phosphate phosphatase (periplasm, n-C18:0), EC 3.1.3.27
   H2O + Phosphatidylglycerophosphate (dioctadecanoyl, n-C18:0) -> Phosphatidylglycerol (dioctadecanoyl, n-C18:0) + Phosphate  (periplasm)
   Genes: WP_092833580.1

96. Phospholipase A1 (phosphatidylglycerol, n-C18:0) (periplasm)
   H2O + Phosphatidylglycerol (dioctadecanoyl, n-C18:0) -> 2-Acyl-sn-glycero-3-phosphoglycerol (n-C18:0) + H+ + Octadecanoate (n-C18:0)  (periplasm)

97. Phospholipase A2 (phosphatidylglycerol, n-C18:0) (periplasm)
   H2O + Phosphatidylglycerol (dioctadecanoyl, n-C18:0) -> 1-Acyl-sn-glycero-3-phosphoglycerol (n-C18:0) + H+ + Octadecanoate (n-C18:0)  (periplasm)

98. Lysophospholipase L1 (2-acylglycerophosphoglycerol, n-C18:0) (periplasm)
   1-Acyl-sn-glycero-3-phosphoglycerol (n-C18:0) + H2O -> Glycerophosphoglycerol + H+ + Octadecanoate (n-C18:0)  (periplasm)
   Genes: WP_092835660.1

99. Phosphatidylglycerol phosphate phosphatase (periplasm, n-C18:1), EC 3.1.3.27
   H2O + Phosphatidylglycerophosphate (dioctadec-11-enoyl, n-C18:1) -> Phosphatidylglycerol (dioctadec-11-enoyl, n-C18:1) + Phosphate  (periplasm)
   Genes: WP_092833580.1

100. Phospholipase A1 (phosphatidylglycerol, n-C18:1) (periplasm)
   H2O + Phosphatidylglycerol (dioctadec-11-enoyl, n-C18:1) -> 2-Acyl-sn-glycero-3-phosphoglycerol (n-C18:1) + H+ + Octadecenoate (n-C18:1)  (periplasm)

101. Phospholipase A1 (phosphatidate, n-C16:1) (periplasm)
   H2O + 1,2-dihexadec-9-enoyl-sn-glycerol 3-phosphate -> 2-hexadec-9-enoyl-sn-glycerol 3-phosphate + Hexadecenoate (n-C16:1)  (periplasm)

102. Phospholipase A1 (phosphatidylethanolamine, n-C12:0) (periplasm)
   H2O + Phosphatidylethanolamine (didodecanoyl, n-C12:0) -> 2-Acyl-sn-glycero-3-phosphoethanolamine (n-C12:0) + Dodecanoate (n-C12:0) + H+  (periplasm)

103. Phospholipase A1 (phosphatidylethanolamine, n-C14:0) (periplasm)
   H2O + Phosphatidylethanolamine (ditetradecanoyl, n-C14:0) -> 2-Acyl-sn-glycero-3-phosphoethanolamine (n-C14:0) + H+ + Tetradecanoate (n-C14:0)  (periplasm)

104. Phospholipase A1 (phosphatidylethanolamine, n-C14:1) (periplasm)
   H2O + Phosphatidylethanolamine (ditetradec-7-enoyl, n-C14:1) -> 2-Acyl-sn-glycero-3-phosphoethanolamine (n-C14:1) + H+ + Tetradecenoate (n-C14:1)  (periplasm)

105. Phospholipase A1 (phosphatidylethanolamine, n-C16:1) (periplasm)
   H2O + Phosphatidylethanolamine (dihexadec-9enoyl, n-C16:1) -> 2-Acyl-sn-glycero-3-phosphoethanolamine (n-C16:1) + H+ + Hexadecenoate (n-C16:1)  (periplasm)

106. Phospholipase A1 (phosphatidylethanolamine, n-C18:1) (periplasm)
   H2O + Phosphatidylethanolamine (dioctadec-11-enoyl, n-C18:1) -> 2-Acyl-sn-glycero-3-phosphoethanolamine (n-C18:1) + H+ + Octadecenoate (n-C18:1)  (periplasm)

107. Phospholipase A2 (phosphatidate, n-C12:0) (periplasm), EC 3.1.1.4
   H2O + 1,2-didodecanoyl-sn-glycerol 3-phosphate -> 1-dodecanoyl-sn-glycerol 3-phosphate + Dodecanoate (n-C12:0) + H+  (periplasm)

108. Lysophospholipase L1 (2-acylglycerophosphotidate, n-C12:0) (periplasm), EC 3.1.1.5
   1-dodecanoyl-sn-glycerol 3-phosphate + H2O -> Dodecanoate (n-C12:0) + Glycerol 3-phosphate + H+  (periplasm)
   Genes: WP_092835660.1

109. Phospholipase A2 (phosphatidate, n-C14:0) (periplasm), EC 3.1.1.4
   H2O + 1,2-ditetradecanoyl-sn-glycerol 3-phosphate -> 1-tetradecanoyl-sn-glycerol 3-phosphate + H+ + Tetradecanoate (n-C14:0)  (periplasm)

110. Lysophospholipase L1 (2-acylglycerophosphotidate, n-C14:0) (periplasm), EC 3.1.1.5
   1-tetradecanoyl-sn-glycerol 3-phosphate + H2O -> Glycerol 3-phosphate + H+ + Tetradecanoate (n-C14:0)  (periplasm)
   Genes: WP_092835660.1

111. Phospholipase A2 (phosphatidate, n-C14:1) (periplasm), EC 3.1.1.4
   H2O + 1,2-ditetradec-7-enoyl-sn-glycerol 3-phosphate -> 1-tetradec-7-enoyl-sn-glycerol 3-phosphate + H+ + Tetradecenoate (n-C14:1)  (periplasm)

112. Lysophospholipase L1 (2-acylglycerophosphotidate, n-C14:1) (periplasm), EC 3.1.1.5
   1-tetradec-7-enoyl-sn-glycerol 3-phosphate + H2O -> Glycerol 3-phosphate + H+ + Tetradecenoate (n-C14:1)  (periplasm)
   Genes: WP_092835660.1

113. Phospholipase A2 (phosphatidate, n-C16:0) (periplasm), EC 3.1.1.4
   H2O + 1,2-dihexadecanoyl-sn-glycerol 3-phosphate -> 1-hexadecanoyl-sn-glycerol 3-phosphate + H+ + Hexadecanoate (n-C16:0)  (periplasm)

114. Lysophospholipase L1 (2-acylglycerophosphotidate, n-C16:0) (periplasm), EC 3.1.1.5
   1-hexadecanoyl-sn-glycerol 3-phosphate + H2O -> Glycerol 3-phosphate + H+ + Hexadecanoate (n-C16:0)  (periplasm)
   Genes: WP_092835660.1

115. Phospholipase A2 (phosphatidate, n-C18:0) (periplasm), EC 3.1.1.4
   H2O + 1,2-dioctadecanoyl-sn-glycerol 3-phosphate -> 1-octadecanoyl-sn-glycerol 3-phosphate + H+ + Octadecanoate (n-C18:0)  (periplasm)

116. Lysophospholipase L1 (2-acylglycerophosphotidate, n-C18:0) (periplasm), EC 3.1.1.5
   1-octadecanoyl-sn-glycerol 3-phosphate + H2O -> Glycerol 3-phosphate + H+ + Octadecanoate (n-C18:0)  (periplasm)
   Genes: WP_092835660.1

117. Phospholipase A2 (phosphatidate, n-C18:1) (periplasm)
   H2O + 1,2-dioctadec-11-enoyl-sn-glycerol 3-phosphate -> 1-octadec-11-enoyl-sn-glycerol 3-phosphate + H+ + Octadecenoate (n-C18:1)  (periplasm)

118. Lysophospholipase L1 (2-acylglycerophosphotidate, n-C18:1) (periplasm)
   1-octadec-11-enoyl-sn-glycerol 3-phosphate + H2O -> Glycerol 3-phosphate + H+ + Octadecenoate (n-C18:1)  (periplasm)
   Genes: WP_092835660.1

119. Phospholipase A2 (phosphatidylethanolamine, n-C16:0) (periplasm)
   H2O + Phosphatidylethanolamine (dihexadecanoyl, n-C16:0) -> 1-Acyl-sn-glycero-3-phosphoethanolamine (n-C16:0) + H+ + Hexadecanoate (n-C16:0)  (periplasm)

120. Lysophospholipase L1 (2-acylglycerophosphoethanolamine, n-C16:0) (periplasm)
   1-Acyl-sn-glycero-3-phosphoethanolamine (n-C16:0) + H2O -> Sn-Glycero-3-phosphoethanolamine + H+ + Hexadecanoate (n-C16:0)  (periplasm)
   Genes: WP_092835660.1

121. Phospholipase A2 (phosphatidylethanolamine, n-C18:0) (periplasm)
   H2O + Phosphatidylethanolamine (dioctadecanoyl, n-C18:0) -> 1-Acyl-sn-glycero-3-phosphoethanolamine (n-C18:0) + H+ + Octadecanoate (n-C18:0)  (periplasm)

122. Lysophospholipase L1 (2-acylglycerophosphoethanolamine, n-C18:0) (periplasm)
   1-Acyl-sn-glycero-3-phosphoethanolamine (n-C18:0) + H2O -> Sn-Glycero-3-phosphoethanolamine + H+ + Octadecanoate (n-C18:0)  (periplasm)
   Genes: WP_092835660.1

Genes: WP_092833910.1, WP_092837228.1, WP_092836780.1, WP_092841866.1, WP_092834427.1, WP_092841359.1, WP_092837926.1, WP_092840028.1, WP_092834019.1, WP_092836114.1, WP_092840208.1, WP_092835660.1, WP_092835850.1, WP_092833580.1, WP_092840765.1, WP_092841667.1, WP_092841669.1

Subsystem: Glycerophospholipid metabolism